Organism: Trochodendron aralioides
Source: MapMan bin assignment (PLAZA 5.0)

Genes assigned to this bin (1):
- TAR623G1726

MapMan bin: RNA processing > organelle machinery > post-transcriptional gene expression regulation > plastidial transcript stability factor (HCF152)
Identifier: 16.11.5.4
Parent bin: RNA processing > organelle machinery > post-transcriptional gene expression regulation
